Organism: Magnetospirillum moscoviense. Proteins placed by automatic annotation (unreviewed entries).

Member: lipid IVA 3-deoxy-D-manno-octulosonic acid transferase (EC 2.4.99.12). Genes: A6A05_09820 (A0A178MTR4)
  lipid IVA (E. coli) + CMP-3-deoxy-beta-D-manno-octulosonate = alpha-Kdo-(2->6)-lipid IVA (E. coli) + CMP + H(+) [RHEA:28066]

Pathway: LPS core biosynthesis (bacterial outer membrane biogenesis) in Magnetospirillum moscoviense.
